A KEGG organism pathway
Organism: Streptomyces prasinus (Prokaryotes > Bacteria > Actinomycetota > Streptomyces)
Derived from the reference map by orthology, which does not show that the pathway is active here.

Reaction sequence 1 (genes listed for only part of it)
Step 1: GTP => 2,5-Diamino-6-(5-phospho-D-ribosylamino)pyrimidin-4(3H)-one. GTP + 4 H2O <=> Formate + 2,5-Diamino-6-(5-phospho-D-ribosylamino)pyrimidin-4(3H)-one + 2 Orthophosphate (R00425, EC 3.5.4.25). Catalysed by GTP cyclohydrolase II: ribA (CP972_30565); 3,4-dihydroxy 2-butanone 4-phosphate synthase / GTP cyclohydrolase II: ribA (CP972_30565), CP972_06265.
Step 2: 2,5-Diamino-6-(5-phospho-D-ribosylamino)pyrimidin-4(3H)-one => 5-Amino-6-(5'-phosphoribosylamino)uracil. Reaction R03459. No gene is listed for this step.
Step 3: 5-Amino-6-(5'-phosphoribosylamino)uracil => 5-Amino-6-(5'-phospho-D-ribitylamino)uracil. Reaction R03458. No gene is listed for this step.
Step 4: 5-Amino-6-(5'-phospho-D-ribitylamino)uracil => 5-Amino-6-(1-D-ribitylamino)uracil. Reaction R07280. No gene is listed for this step.
Step 5: New starting compound: D-Ribulose 5-phosphate => L-3,4-Dihydroxybutan-2-one 4-phosphate. D-Ribulose 5-phosphate <=> L-3,4-Dihydroxybutan-2-one 4-phosphate + Formate (R07281, EC 4.1.99.12). Catalysed by 3,4-dihydroxy 2-butanone 4-phosphate synthase / GTP cyclohydrolase II: ribA, CP972_06265.
Step 6: 5-Amino-6-(1-D-ribitylamino)uracil + L-3,4-Dihydroxybutan-2-one 4-phosphate => 6,7-Dimethyl-8-(D-ribityl)lumazine. 5-Amino-6-(1-D-ribitylamino)uracil + L-3,4-Dihydroxybutan-2-one 4-phosphate <=> 6,7-Dimethyl-8-(D-ribityl)lumazine + 2 H2O + Orthophosphate (R04457, EC 2.5.1.78). Catalysed by 6,7-dimethyl-8-ribityllumazine synthase: CP972_06260.
Step 7: 6,7-Dimethyl-8-(D-ribityl)lumazine => Riboflavin. 2 6,7-Dimethyl-8-(D-ribityl)lumazine <=> Riboflavin + 5-Amino-6-(1-D-ribitylamino)uracil (R00066, EC 2.5.1.9). Catalysed by riboflavin synthase: CP972_06275.
Step 8: Riboflavin => FMN. ATP + Riboflavin <=> ADP + FMN (R00549, EC 2.7.1.26). Catalysed by riboflavin kinase / FMN adenylyltransferase: CP972_25800.
Step 9: FMN => FAD. ATP + FMN <=> Diphosphate + FAD (R00161, EC 2.7.7.2). Catalysed by riboflavin kinase / FMN adenylyltransferase: CP972_25800.

Further reactions
* Dimethylallyl phosphate + Reduced FMN => Prenylated FMNH2. Dimethylallyl phosphate + Reduced FMN <=> Prenylated FMNH2 + Orthophosphate (R11225, EC 2.5.1.129). Catalysed by flavin prenyltransferase: CP972_20675.
* FMN => Reduced FMN. Reduced FMN + NADP+ <=> FMN + NADPH + H+ (R05706, EC 1.5.1.38). Catalysed by FMN reductase: CP972_20550, ssuE (CP972_03215).

Name of this pathway: Riboflavin metabolism - Streptomyces prasinus
KEGG pathway spra00740
Class: Metabolism > Metabolism of cofactors and vitamins
